EMBL GEMs Thermoflexibacter ruber GEY DSM 9560: Fatty acid activation
Organism: Thermoflexibacter ruber GEY DSM 9560
3 reactions and 2 genes.
The model file names no subsystems; reactions are grouped by the subsystem or pathway that their identifiers have in BiGG, VMH, KEGG or MetaCyc, so a group may be only a fragment of its pathway.

1. Fatty acid  CoA ligase  hexadecanoate, EC 6.2.1.3
   ATP + CoA + Hexadecanoate (n-C16:0) => AMP + Palmitoyl-CoA (n-C16:0CoA) + Diphosphate  (cytosol)
   Genes: WP_091548423.1 or WP_091548977.1

2. Fatty acid  CoA ligase  hexadecenoate
   ATP + CoA + Hexadecenoate (n-C16:1) => AMP + Hexadecenoyl-CoA (n-C16:1CoA) + Diphosphate  (cytosol)
   Genes: WP_091548423.1

3. Fatty acid  CoA ligase  octadecenoate
   ATP + CoA + Octadecenoate (n-C18:1) => AMP + Octadecenoyl-CoA (n-C18:1CoA) + Diphosphate  (cytosol)
   Genes: WP_091548423.1

Genes: WP_091548423.1, WP_091548977.1